One subsystem of EMBL GEMs Chthoniobacter flavus Ellin428, a genome-scale metabolic model of Chthoniobacter flavus Ellin428: 8 reactions and 3 genes.
The model file names no subsystems; reactions are grouped by the subsystem or pathway that their identifiers have in BiGG, VMH, KEGG or MetaCyc, so a group may be only a fragment of its pathway.

- 2 Fe3+ [extracellular space] + Ubiquinol [cytosol] → 2 Fe2+ [extracellular space] + 2 H+ [extracellular space] + Ubiquinone [cytosol]. Quinon:iron(III) oxidoreductase, no gene assigned.
- 2 Flavodoxin reduced + H+ + NADH + 2 NADP+ ⇌ 2 Flavodoxin semi oxidized + NAD+ + 2 NADPH in the cytosol. Flavodoxin : nadp reductase, no gene assigned.
- 3 H+ [cytosol] + NADH [cytosol] + Ubiquinone [cytosol] → NAD+ [cytosol] + 2 H+ [extracellular space] + Ubiquinol [cytosol]. NADH dehydrogenase, encoded by WP_006977854.1.
- Outer Membrane Cytochrome c type reduced 1(low potential) [extracellular space] + Periplasmic cytochromes c type oxidized [periplasm] → Outer Membrane Cytochrome c type oxidized (low potential) [extracellular space] + Periplasmic cytochromes c type - reduced [periplasm]. Outer Membrane Cytochrome Periplasmic Cytochrome redox (electrons in), no gene assigned.
- FADH2 + Ubiquinone → FAD + Ubiquinol in the cytosol. Succinate dehydrogenase cytochrome b, encoded by WP_006983932.1.
- 4 H+ [cytosol] + 0.5 O2 [cytosol] + 2 Ferrocytochrome C [cytosol] → H2O [cytosol] + 2 H+ [periplasm] + 2 Ferricytochrome c [cytosol]. Cytochrome-c oxidase (2 protons translocated) periplasm (EC 1.9.3.1), no gene assigned.
- Ferrocytochrome c C42H53FeN8O6S2 + Ferricytochrome c ⇌ Ferricytochrome b + Ferrocytochrome C in the cytosol. Cytochrome b Cytochrome c electron transfer, encoded by WP_006979722.1.
- Menaquinol 8 [cytosol] + 2 Ferricytochrome b [cytosol] → Menaquinone 8 [cytosol] + 2 H+ [periplasm] + 2 Ferrocytochrome c C42H53FeN8O6S2 [cytosol]. Cytochrome b Menaquinone oxidoreductase, no gene assigned.

Genes: WP_006979722.1, WP_006977854.1, WP_006983932.1

Subsystem: Energy Metabolism